sucrose biosynthesis II

Organism: Catharanthus roseus
Source: CroseusCyc enzyme list, placed on PMN pathways by enzyme name (computationally predicted pathway/genome database)

Reactions in order:
1. a plant soluble heteroglycan + maltose <=> a plant soluble heteroglycan + D-glucopyranose (EC 2.4.1.25; RXN-14354)
   no enzyme is linked to this step in the database
2. D-glucopyranose + ATP => D-glucopyranose 6-phosphate + ADP + H+ (EC 2.7.1.1, 2.7.1.2; GLUCOKIN-RXN)
   enzyme: hexokinase, encoded by CRO_137206, CRO_104859, CRO_127896, CRO_117694
   enzyme: glucokinase, encoded by CRO_119617
3. D-glucopyranose 6-phosphate <=> α-D-glucopyranose 1-phosphate (EC 5.4.2.2; PHOSPHOGLUCMUT-RXN)
   enzyme: phosphoglucomutase, encoded by CRO_126882, CRO_123294, CRO_105986, CRO_106026
4. a plant soluble heteroglycan + phosphate => a plant soluble heteroglycan + α-D-glucopyranose 1-phosphate (EC 2.4.1.1; RXN-14353)
   no enzyme is linked to this step in the database
   follows step 1
5. α-D-glucopyranose 1-phosphate + UTP + H+ <=> UDP-α-D-glucose + diphosphate (EC 2.7.7.64, 2.7.7.9; GLUC1PURIDYLTRANS-RXN)
   no enzyme is linked to this step in the database
   follows step 3
6. α-D-glucose 6-phosphate <=> β-D-fructofuranose 6-phosphate (EC 5.3.1.9; PGLUCISOM-RXN)
   enzyme: glucose-6-phosphate isomerase, encoded by CRO_127783, CRO_129788
   follows step 2
7. UDP-α-D-glucose + β-D-fructofuranose 6-phosphate => sucrose 6F-phosphate + UDP + H+ (EC 2.4.1.14; SUCROSE-PHOSPHATE-SYNTHASE-RXN)
   enzyme: sucrose phosphate synthase, encoded by CRO_123897, CRO_126721, CRO_127682, CRO_100074
   follows step 5
8. sucrose 6F-phosphate + H2O => sucrose + phosphate (EC 3.1.3.24; SUCROSE-PHOSPHATASE-RXN)
   enzyme: sucrose phosphate phosphatase, encoded by CRO_117806

Genes (16): CRO_137206, CRO_104859, CRO_119617, CRO_127896, CRO_117694, CRO_126882, CRO_123294, CRO_105986, CRO_106026, CRO_127783, CRO_129788, CRO_123897, CRO_126721, CRO_127682, CRO_100074, CRO_117806

Identifier: PWY-7238
Synonyms: sucrose biosynthesis II (from starch degradation intermediates); sucrose biosynthesis II (plant cytosol)
Pathway class: Sucrose Biosynthesis
Linked pathways: maltose -> TRANS-RXN-239 -> starch degradation II; D-glucopyranose -> starch degradation II -> glucose [in] => glucose [out]
Expected taxonomic range: Viridiplantae
Evidence in the reference record: experimental
References: PMID 16661543, 17080591, 20696445, 14996213, 23393426, 16640603, 16980562

Summary (from the reference record of this pathway):
General Background Sucrose is an important disaccharide in plants and plays a major role in moving carbon through the plant via the phloem from "source" tissues such as photosynthesizing leaves to "sink" tissues such as roots [PMID 23393426]. In the light, triose phosphate, the product of photosynthetic carbon fixation, is transported from the chloroplast into the cytoplasm where it is transformed to hexose phosphate by enzymes of the gluconeogenesis pathway. These hexoses are then used in sucrose biosynthesis. However, as shown in this pathway, sucrose is also produced from the degradation of starch reserves using maltose and β-D-glucopyranose exported from the chloroplast [PMID 23393426]. About This Pathway During starch breakdown in the chloroplast, maltose and β-D-glucopyranose are liberated through a cascade of different enzymatic reactions. maltose can then be transported to the cytosol via MEX1 while β-D-glucopyranose can be transported by pGlcT. In the cytosol, the maltose is used by DPE2 to attach glucosyl units to the poorly defined class of compounds referred to as Soluble HeteroGlycans (SHG). This liberates one glucose directly, but PHS2 can also liberate the deposited glucose from SHG in the form of α-D-glucopyranose 1-phosphate [PMID 16980562, 23393426, 16640603]. This can then be used in a series of reactions shared with the other sucrose biosynthesis pathway. Namely, α-D-glucopyranose 1-phosphate can be converted to UDP-α-D-glucose and then sucrose via a sucrose 6F-phosphate intermediate. Meanwhile, the β-D-glucopyranose derived from starch degradation can be converted to β-D-glucose 6-phosphate vias the activity of cytosolic hexokinase. This product can also then be funneled toward the production of α-D-glucopyranose 1-phosphate via the activity of a phosphoglucomutase. There is another enzyme that can form sucrose - EC 2.4.1.13, sucrose synthase. However, the name of this latter enzyme is misleading, since it has been shown that under most physiological conditions it catalyzes a sucrose cleavage reaction, and is thus involved in sucrose degradation (see sucrose degradation II (sucrose synthase)).
